# Cell cycle organisation > cell cycle control > cyclin-dependent regulation > cyclin activities > cyclin (CYCL)

Organism: Asparagus officinalis
Source: MapMan bin assignment (PLAZA 5.0)

Genes assigned to this bin (1):
- evm.TU.AsparagusV1_08.3108.V1.1

Identifier: 13.1.1.1.8
Parent bin: Cell cycle organisation > cell cycle control > cyclin-dependent regulation > cyclin activities
